# Coenzyme metabolism > tetrahydrofolate metabolism > folyl-polyglutamate synthetase

Organism: Triticum aestivum
Source: MapMan bin assignment (PLAZA 5.0)

Genes assigned to this bin (4):
- LOC123047991 (folylpolyglutamate synthase)
- LOC123094040 (folylpolyglutamate synthase)
- LOC123123233 (folylpolyglutamate synthase)
- LOC123181205 (folylpolyglutamate synthase)

Identifier: 7.5.6
Parent bin: Coenzyme metabolism > tetrahydrofolate metabolism
